Aripiprazole metabolic pathway
Organism: Rattus norvegicus. WikiPathways WP2640.
This pathway was inferred from Homo sapiens pathway WP2640.gpml (WP2640_r140961) with a 100.0% conversion rate.
Classified as: phase I biotransformation pathway via cytochrome P450; xenobiotic metabolic pathway

The CYP P450 metabolism of aripiprazole has been studied and described in several papers (like the one in the bibliography), except for the original primary literature describing the experiments and the exact metabolite structures. The two CYPs are said to be involved in N-dealkylation and dehydrogenation.

How the pathway is wired (the order is not curated; it follows the arrows of the diagram):
1. aripiprazole is converted to dehydroaripiprazole (catalysed by Cyp2d3; XMetDB XMETDB172)
2. aripiprazole leads to Product (catalysed by Cyp3a62)

Members (2): Cyp2d3, Cyp3a62

Compounds: aripiprazole (HMDB0005042), dehydroaripiprazole (PubChem-compound 10114519), Product (CHEBI:25212)

Notes on components:
- dehydroaripiprazole: Also known as OPC14857.
Literature for components:
- dehydroaripiprazole: PMID 15770075
References:
- Molden E et al. (2006) Pharmacokinetic variability of aripiprazole and the active metabolite dehydroaripiprazole in psychiatric patients. Ther Drug Monit. PMID 17164689
- Argo TR et al. (2004) Aripiprazole, a novel atypical antipsychotic drug. Pharmacotherapy. PMID 14998222
- Kubo M et al. (2005) Influence of itraconazole co-administration and CYP2D6 genotype on the pharmacokinetics of the new antipsychotic ARIPIPRAZOLE. Drug Metab Pharmacokinet. PMID 15770075
- Swainston Harrison T et al. (2004) Aripiprazole: a review of its use in schizophrenia and schizoaffective disorder. Drugs. PMID 15257633
- Spina E et al. (2007) Metabolic drug interactions with newer antipsychotics: a comparative review. Basic Clin Pharmacol Toxicol. PMID 17214606